RNA biosynthesis > RNA polymerase II-dependent transcription > transcription elongation > ELONGATOR transcription elongation complex > component ELP1
Helianthus annuus, MapMan bin assignment (PLAZA 5.0)

Identifier: 15.3.5.2.1
Parent bin: RNA biosynthesis > RNA polymerase II-dependent transcription > transcription elongation > ELONGATOR transcription elongation complex

Genes assigned to this bin (1):
- HanXRQChr08g0220321
